One subsystem of EMBL GEMs Sporolactobacillus vineae DSM 21990 SL153, a genome-scale metabolic model of Sporolactobacillus vineae DSM 21990 SL153: 6 reactions and 2 genes.
The model file names no subsystems; reactions are grouped by the subsystem or pathway that their identifiers have in BiGG, VMH, KEGG or MetaCyc, so a group may be only a fragment of its pathway.

reaction | equation | compartment | EC | gene rule | PMID
Mevalonate kinase  atp | ATP + R Mevalonate -> ADP + H+ + R 5 Phosphomevalonate | cytosol | 2.7.1.36 | WP_010631430.1 | -
Phosphomevalonate kinase | ATP + R 5 Phosphomevalonate -> ADP + R 5 Diphosphomevalonate | cytosol | 2.7.4.2 | - | -
Diphosphomevalonate decarboxylase | ATP + R 5 Diphosphomevalonate -> ADP + CO2 + Isopentenyl diphosphate + Phosphate | cytosol | 4.1.1.33 | WP_010631429.1 | -
Mevalonate kinase  ctp | CTP + R Mevalonate -> CDP + H+ + R 5 Phosphomevalonate | cytosol | 2.7.1.36 | WP_010631430.1 | -
Mevalonate kinase  gtp | GTP + R Mevalonate -> GDP + H+ + R 5 Phosphomevalonate | cytosol | 2.7.1.36 | WP_010631430.1 | -
Mevalonate kinase  utp | UTP + R Mevalonate -> H+ + UDP + R 5 Phosphomevalonate | cytosol | 2.7.1.36 | WP_010631430.1 | -

Genes: WP_010631429.1, WP_010631430.1

Subsystem: Sterol Biosynthesis